Organism: Rattus norvegicus (translated from human by orthology)
Evidence: text mining, prediction, high-throughput screens or automatic expansion of pathway diagrams; not curated as such by hand

Text-mined or predicted regulation:
1. Transcription factors without a cited paper, each regulates transcription of [this gene product]: A0A8I5ZMQ8, A6IHU9, Fos, Foxa1, Gata2, Gata3, Mitf, Prdm14, Tfap2c, Tp53 [PAZAR, DoRothEA confidence D]; Ep300 [ENCODE-distal]; Rad21 [ENCODE-proximal]; Satb1 [ReMap, DoRothEA confidence D]

Target: A6I2A5
Identifier: A6I2A5